A KEGG organism pathway
Organism: Phaethon lepturus (White-tailed tropicbird) (Eukaryotes > Animals > Birds > other Neoaves)
Derived from the reference map by orthology, which does not show that the pathway is active here.

Genes
* GTF2A1 (104628167): transcription initiation factor IIA subunit 1 [K03122]
* GTF2A1L (104622508): LOW QUALITY PROTEIN: TFIIA-alpha and beta-like factor [K03122]
* GTF2A2 (104615955): transcription initiation factor IIA subunit 2 [K03123]
* GTF2B (104620243): transcription initiation factor IIB [K03124]
* TBPL1 (104615265): TATA box-binding protein-like protein 1 [K03120]
* TBP (104627008): TATA-box-binding protein isoform X1 [K03120]
* 104622057: TATA-box-binding protein-like [K03120]
* 104624593: transcription initiation factor TFIID subunit 1-like [K03125; EC 2.3.1.48, 2.7.11.1]
* TAF2 (104620212): transcription initiation factor TFIID subunit 2 [K03128]
* TAF7L (104627203): transcription initiation factor TFIID subunit 7-like [K03132]
* TAF8 (104624572): transcription initiation factor TFIID subunit 8 [K14649]
* TAF3 (104627706): transcription initiation factor TFIID subunit 3 [K14650]
* TAF10 (104625548): transcription initiation factor TFIID subunit 10 [K03134]
* TAF5 (104614360): transcription initiation factor TFIID subunit 5 [K03130]
* TAF5L (104623073): TAF5-like RNA polymerase II p300/CBP-associated factor-associated factor 65 kDa subunit 5L isoform X1 [K03130]
* TAF4 (104626106): transcription initiation factor TFIID subunit 4 [K03129]
* TAF4B (104627546): transcription initiation factor TFIID subunit 4B [K03129]
* TAF12 (104615898): transcription initiation factor TFIID subunit 12 [K03126]
* 104614204: transcription initiation factor TFIID subunit 9-like [K14535]
* TAF11 (104625703): transcription initiation factor TFIID subunit 11 [K03135]
* TAF13 (104616096): transcription initiation factor TFIID subunit 13 [K03127]
* TAF15 (104614531): TATA-binding protein-associated factor 2N [K14651]
* 104621870: general transcription factor IIE subunit 1-like [K03136]
* GTF2E1 (104623277): general transcription factor IIE subunit 1 [K03136]
* GTF2E2 (104625811): transcription initiation factor IIE subunit beta [K03137]
* 104619397: uncharacterized protein LOC104619397 [K03139; EC 5.6.2.-]
* GTF2H1 (104628634): general transcription factor IIH subunit 1 [K03141]
* 104613889: general transcription factor IIH subunit 2 [K03142]
* GTF2H3 (104614388): general transcription factor IIH subunit 3 [K03143]
* ERCC3 (104627451): LOW QUALITY PROTEIN: TFIIH basal transcription factor complex helicase XPB subunit [K10843; EC 5.6.2.4]
* GTF2H5 (104616325): general transcription factor IIH subunit 5 [K10845]
* CDK7 (104620831): cyclin-dependent kinase 7 [K02202; EC 2.7.11.22, 2.7.11.23]
* MNAT1 (104613608): CDK-activating kinase assembly factor MAT1 [K10842]
* 104628724: general transcription factor II-I-like [K03121]

The pathway described above: Basal transcription factors - Phaethon lepturus (White-tailed tropicbird)
KEGG pathway plet03022
Class: Genetic Information Processing > Transcription
